Organism: Vanilla planifolia
Source: MapMan bin assignment (PLAZA 5.0)

Genes assigned to this bin (2):
- HPP92_017247
- HPP92_027563

MapMan bin: Cytoskeleton organisation > actin and tubulin folding > Prefoldin co-chaperone complex > component PFD3
Identifier: 20.3.2.3
Parent bin: Cytoskeleton organisation > actin and tubulin folding > Prefoldin co-chaperone complex
